Hydrogen sulfide biosynthesis in Acinetobacter dispersus

Class: Sulfur metabolism. Proteins placed by automatic annotation (unreviewed entries).

Sub-pathway: sulfite from sulfate
Step 1 of 3: sulfate adenylyltransferase (EC 2.7.7.4). Genes: cysD (F904_00243, N9MVT3), cysN (F904_00242, N9N5V1)
  sulfate + ATP + H(+) = adenosine 5'-phosphosulfate + diphosphate [RHEA:18133]
